Organism: Climacteris rufus. Proteins placed by automatic annotation (unreviewed entries).

Sub-pathway: AMP from adenosine
Step 1 of 1: adenosine kinase (EC 2.7.1.20). Genes: Adk (CLIRUF_R07462, A0A7K6QIF0)
  adenosine + ATP = AMP + ADP + H(+) [RHEA:20824]

Pathway: AMP biosynthesis via salvage pathway (purine metabolism) in Climacteris rufus.
